A KEGG organism pathway
Organism: Pestalotiopsis fici (Eukaryotes > Fungi > Ascomycetes > Sordariomycetes)
Derived from the reference map by orthology, which does not show that the pathway is active here.

[Interactions and regulation (reference wiring, genes placed by orthology)]
- PFICI_07003 [RAD50] binds PFICI_11333 [MRE11].

[Genes]
- PFICI_07003: hypothetical protein [K10866; EC 3.6.-.-]
- PFICI_11333: hypothetical protein [K10865]
- PFICI_12168: hypothetical protein [K04728; EC 2.7.11.1]
- PFICI_15340: 26S proteasome complex subunit sem-1 [K10881]
- PFICI_08919: hypothetical protein [K10958]
- PFICI_13385: hypothetical protein [K07466]
- PFICI_04847: hypothetical protein [K10739]
- PFICI_07439: hypothetical protein [K10740]
- PFICI_00590: DNA repair protein rhp51 [K04482]
- PFICI_06696: hypothetical protein [K10873]
- PFICI_05849: DNA repair protein rhp54 [K10875; EC 5.6.2.-]
- PFICI_08217: DNA polymerase delta catalytic subunit [K02327; EC 2.7.7.7]
- PFICI_09434: hypothetical protein [K02328]
- PFICI_12787: hypothetical protein [K03504]
- PFICI_01760: hypothetical protein [K10901; EC 5.6.2.4]
- PFICI_07339: hypothetical protein [K03165; EC 5.6.2.1]
- PFICI_01386: hypothetical protein [K08991; EC 3.1.22.-]
- PFICI_09183: hypothetical protein [K10882; EC 3.1.22.-]

Name of this pathway: Homologous recombination - Pestalotiopsis fici
KEGG pathway pfy03440
Class: Genetic Information Processing > Replication and repair

Homologous recombination (HR) is essential for the accurate repair of DNA double-strand breaks (DSBs), potentially lethal lesions. HR takes place in the late S-G2 phase of the cell cycle and involves the generation of a single-stranded region of DNA, followed by strand invasion, formation of a Holliday junction, DNA synthesis using the intact strand as a template, branch migration and resolution. It is investigated that RecA/Rad51 family proteins play a central role. The breast cancer susceptibility protein Brca2 and the RecQ helicase BLM (Bloom syndrome mutated) are tumor suppressors that maintain genome integrity, at least in part, through HR.
